XMP biosynthesis via salvage pathway in Empedobacter tilapiae

Class: Purine metabolism. Proteins placed by automatic annotation (unreviewed entries).

Sub-pathway: XMP from xanthine
Step 1 of 1: xanthine phosphoribosyltransferase (EC 2.4.2.22). Genes: xpt (E4J94_15280, A0A4Z1BFD3)
  XMP + diphosphate = xanthine + 5-phospho-alpha-D-ribose 1-diphosphate [RHEA:10800]
